Pathway: alpha-Linolenic acid metabolism - Pontibacter korlensis
KEGG pathway pko00592
Organism: Pontibacter korlensis (Prokaryotes > Bacteria > Bacteroidota > Pontibacter)
Projected from a reference pathway through KEGG orthologs, so not all of it need apply to this organism.
Class: Metabolism > Lipid metabolism

Reactions:
* 3-Oxo-OPC8-CoA => OPC6-CoA. OPC6-CoA + Acetyl-CoA <=> CoA + 3-Oxo-OPC8-CoA (R07891, EC 2.3.1.16). Catalysed by acetyl-CoA acyltransferase: PKOR_04350.
* 3-Oxo-OPC6-CoA => OPC4-CoA. OPC4-CoA + Acetyl-CoA <=> CoA + 3-Oxo-OPC6-CoA (R07895, EC 2.3.1.16). Catalysed by acetyl-CoA acyltransferase: PKOR_04350.
* 3-Oxo-OPC4-CoA => (+)-7-Isojasmonic acid CoA. (+)-7-Isojasmonic acid CoA + Acetyl-CoA <=> CoA + 3-Oxo-OPC4-CoA (R07899, EC 2.3.1.16). Catalysed by acetyl-CoA acyltransferase: PKOR_04350.
